One subsystem of KBase model GCF_000147875.1, a genome-scale metabolic model of Methanolacinia petrolearia DSM 11571: 48 reactions and 46 genes.
The model file names no subsystems; reactions are grouped by the subsystem or pathway that their identifiers have in BiGG, VMH, KEGG or MetaCyc, so a group may be only a fragment of its pathway.

1. Lead (Pb+2) ABC transporter
   H2O [cytosol] + ATP [cytosol] + Pb [cytosol] → ADP [cytosol] + Phosphate [cytosol] + H+ [cytosol] + Pb [extracellular space]
   Genes: MPET_RS02660 and MPET_RS01450 and MPET_RS04640

2. oligopeptide-transporting ATPase, EC 3.6.3.23, 3.A.1.5.-
   H2O [cytosol] + ATP [cytosol] + L-alanylglycine [extracellular space] → ADP [cytosol] + Phosphate [cytosol] + H+ [cytosol] + L-alanylglycine [cytosol]
   Genes: (MPET_RS04510 and MPET_RS04555) or (MPET_RS04565 and nikC) or MPET_RS04560 or (MPET_RS04535 and MPET_RS04580)

3. Dipeptide transport via ABC system (ala-thr), EC 3.A.1.5.-
   H2O [cytosol] + ATP [cytosol] + ala-L-Thr-L [extracellular space] → ADP [cytosol] + Phosphate [cytosol] + H+ [cytosol] + ala-L-Thr-L [cytosol]
   Genes: (MPET_RS04510 and MPET_RS04555) or (MPET_RS04565 and nikC) or MPET_RS04560 or (MPET_RS04535 and MPET_RS04580)

4. phosphate ABC transporter permease protein
   PPi [cytosol] + H+ [cytosol] → PPi [extracellular space] + H+ [extracellular space]
   Genes: MPET_RS02505 and MPET_RS09920 and MPET_RS04235

5. Dipeptide transport via ABC system (ala-glu), EC 3.A.1.5.-
   H2O [cytosol] + ATP [cytosol] + ala-L-glu-L [extracellular space] → ADP [cytosol] + Phosphate [cytosol] + H+ [cytosol] + ala-L-glu-L [cytosol]
   Genes: (MPET_RS04510 and MPET_RS04555) or (MPET_RS04565 and nikC) or MPET_RS04560 or (MPET_RS04535 and MPET_RS04580)

6. oligopeptide-transporting ATPase, EC 3.6.3.23, 3.A.1.5.-
   H2O [cytosol] + ATP [cytosol] + Cys-Gly [extracellular space] → ADP [cytosol] + Phosphate [cytosol] + H+ [cytosol] + Cys-Gly [cytosol]
   Genes: (MPET_RS04510 and MPET_RS04555) or (MPET_RS04565 and nikC) or MPET_RS04560 or (MPET_RS04535 and MPET_RS04580)

7. Ammonia transport via diffusion
   NH3 [extracellular space] ⇌ NH3 [cytosol]
   Genes: MPET_RS06430 and MPET_RS12850 and MPET_RS06420

8. hexanesulfonate transport via ABC system
   H2O [cytosol] + ATP [cytosol] + hexanesulfonate [extracellular space] → ADP [cytosol] + Phosphate [cytosol] + H+ [cytosol] + hexanesulfonate [cytosol]
   Genes: MPET_RS11510

9. oligopeptide-transporting ATPase, EC 3.6.3.23, 3.A.1.5.-
   H2O [cytosol] + ATP [cytosol] + Gly-Met [extracellular space] → ADP [cytosol] + Phosphate [cytosol] + H+ [cytosol] + Gly-Met [cytosol]
   Genes: (MPET_RS04510 and MPET_RS04555) or (MPET_RS04565 and nikC) or MPET_RS04560 or (MPET_RS04535 and MPET_RS04580)

10. oligopeptide-transporting ATPase, EC 3.6.3.23, 3.A.1.5.-
   H2O [cytosol] + ATP [cytosol] + ala-L-asp-L [extracellular space] → ADP [cytosol] + Phosphate [cytosol] + H+ [cytosol] + ala-L-asp-L [cytosol]
   Genes: (MPET_RS04510 and MPET_RS04555) or (MPET_RS04565 and nikC) or MPET_RS04560 or (MPET_RS04535 and MPET_RS04580)

11. Gly-Phe ABC transporters, EC 3.A.1.5.-
   H2O [cytosol] + ATP [cytosol] + Gly-Phe [extracellular space] → ADP [cytosol] + Phosphate [cytosol] + H+ [cytosol] + Gly-Phe [cytosol]
   Genes: (MPET_RS04510 and MPET_RS04555) or (MPET_RS04565 and nikC) or MPET_RS04560 or (MPET_RS04535 and MPET_RS04580)

12. Butyro-betaine ABC transport
   H2O [cytosol] + ATP [cytosol] + Butyro-betaine [extracellular space] → ADP [cytosol] + Phosphate [cytosol] + H+ [cytosol] + Butyro-betaine [cytosol]
   Genes: MPET_RS01015 and MPET_RS01005 and MPET_RS01010

13. Gly-Cys ABC transporters, EC 3.A.1.5.-
   H2O [cytosol] + ATP [cytosol] + Gly-Cys [extracellular space] → ADP [cytosol] + Phosphate [cytosol] + H+ [cytosol] + Gly-Cys [cytosol]
   Genes: (MPET_RS04510 and MPET_RS04555) or (MPET_RS04565 and nikC) or MPET_RS04560 or (MPET_RS04535 and MPET_RS04580)

14. oligopeptide-transporting ATPase, EC 3.6.3.23, 3.A.1.5.-
   H2O [cytosol] + ATP [cytosol] + Gly-Gln [extracellular space] → ADP [cytosol] + Phosphate [cytosol] + H+ [cytosol] + Gly-Gln [cytosol]
   Genes: (MPET_RS04510 and MPET_RS04555) or (MPET_RS04565 and nikC) or MPET_RS04560 or (MPET_RS04535 and MPET_RS04580)

15. iron (III) dicitrate transport via ABC system
   H2O [cytosol] + ATP [cytosol] + 2 Citrate [extracellular space] + fe3 [extracellular space] → ADP [cytosol] + Phosphate [cytosol] + H+ [cytosol] + 2 Citrate [cytosol] + fe3 [cytosol]
   Genes: MPET_RS07630 and MPET_RS03225 and MPET_RS03165

16. ATP phosphohydrolase (vitamin B12-importing), EC 3.6.3.33
   H2O [cytosol] + ATP [cytosol] + Vitamin B12r [extracellular space] → ADP [cytosol] + Phosphate [cytosol] + H+ [cytosol] + Vitamin B12r [cytosol]
   Genes: MPET_RS11275 and MPET_RS12365 and MPET_RS13920 and MPET_RS07685 and MPET_RS14075 and MPET_RS11270 and MPET_RS02620 and MPET_RS03160 and MPET_RS11315 and MPET_RS11320 and MPET_RS07635

17. Arsenate transporter
   Arsenate [cytosol] → Arsenate [extracellular space]
   Genes: MPET_RS14150 and MPET_RS11355

18. Inorganic phosphate transporter, EC 2.A.20.-.-
   Phosphate [cytosol] + H+ [cytosol] → Phosphate [extracellular space] + H+ [extracellular space]
   Genes: MPET_RS02505 and MPET_RS09920 and MPET_RS04235

19. L-tryptophan transport in via proton symport, EC 2.A.3.1.-
   L-Tryptophan [extracellular space] + H+ [extracellular space] ⇌ L-Tryptophan [cytosol] + H+ [cytosol]
   Genes: MPET_RS11335 and MPET_RS11340

20. Gly-Try ABC transporters, EC 3.A.1.5.-
   H2O [cytosol] + ATP [cytosol] + Gly-Tyr [extracellular space] → ADP [cytosol] + Phosphate [cytosol] + H+ [cytosol] + Gly-Tyr [cytosol]
   Genes: (MPET_RS04510 and MPET_RS04555) or (MPET_RS04565 and nikC) or MPET_RS04560 or (MPET_RS04535 and MPET_RS04580)

21. Proton sodium antiport
   H+ [cytosol] + Na+ [extracellular space] ⇌ H+ [extracellular space] + Na+ [cytosol]
   Genes: MPET_RS05920 or MPET_RS05920

22. cobalt transport in/out via permease (no H+)
   Co2+ [cytosol] ⇌ Co2+ [extracellular space]
   Genes: corA and MPET_RS07940

23. arsenobetaine transport in via ABC system
   H2O [cytosol] + ATP [cytosol] + ARSENOBETAINE [extracellular space] → ADP [cytosol] + Phosphate [cytosol] + H+ [cytosol] + ARSENOBETAINE [cytosol]
   Genes: MPET_RS01015 and MPET_RS01005 and MPET_RS01010

24. chlorideion transport out via diffusion
   Cl- [cytosol] ⇌ Cl- [extracellular space]
   Genes: MPET_RS05305

25. oligopeptide-transporting ATPase, EC 3.6.3.23, 3.A.1.5.-
   H2O [cytosol] + ATP [cytosol] + Ala-Leu [extracellular space] → ADP [cytosol] + Phosphate [cytosol] + H+ [cytosol] + Ala-Leu [cytosol]
   Genes: (MPET_RS04510 and MPET_RS04555) or (MPET_RS04565 and nikC) or MPET_RS04560 or (MPET_RS04535 and MPET_RS04580)

26. nitrate-transporting ATPase, EC 3.6.3.26, 7.3.2.e
   H2O [cytosol] + ATP [cytosol] + Nitrate [extracellular space] → ADP [cytosol] + Phosphate [cytosol] + H+ [cytosol] + Nitrate [cytosol]
   Genes: MPET_RS11520

27. cysteate transport via ABC system
   H2O [cytosol] + ATP [cytosol] + L-Cysteate [extracellular space] → ADP [cytosol] + Phosphate [cytosol] + H+ [cytosol] + L-Cysteate [cytosol]
   Genes: MPET_RS11510

28. oligopeptide-transporting ATPase, EC 3.6.3.23
   H2O [cytosol] + ATP [cytosol] + gly-asp-L [extracellular space] → ADP [cytosol] + Phosphate [cytosol] + H+ [cytosol] + gly-asp-L [cytosol]
   Genes: (MPET_RS04510 and MPET_RS04555) or (MPET_RS04565 and nikC) or MPET_RS04560 or (MPET_RS04535 and MPET_RS04580)

29. Fe(III)dicitrate-ABC transport, EC 3.6.3.34, 7.2.2.r
   H2O [cytosol] + ATP [cytosol] + Fe(III)dicitrate [extracellular space] → ADP [cytosol] + Phosphate [cytosol] + H+ [cytosol] + Fe(III)dicitrate [cytosol]
   Genes: MPET_RS07630 and MPET_RS03225 and MPET_RS03165

30. MOPS transport via ABC system
   H2O [cytosol] + ATP [cytosol] + MOPS [extracellular space] → ADP [cytosol] + Phosphate [cytosol] + H+ [cytosol] + MOPS [cytosol]
   Genes: MPET_RS11510

31. Hypoxanthine ion-coupled transport
   H+ [extracellular space] + HYXN [extracellular space] ⇌ H+ [cytosol] + HYXN [cytosol]
   Genes: MPET_RS06815

32. Dipeptide transport via ABC system (gly-pro-L), EC 3.A.1.5.-
   H2O [cytosol] + ATP [cytosol] + gly-pro-L [extracellular space] → ADP [cytosol] + Phosphate [cytosol] + H+ [cytosol] + gly-pro-L [cytosol]
   Genes: (MPET_RS04510 and MPET_RS04555) or (MPET_RS04565 and nikC) or MPET_RS04560 or (MPET_RS04535 and MPET_RS04580)

33. Gly-Leu ABC transporters, EC 3.A.1.5.-
   H2O [cytosol] + ATP [cytosol] + Gly-Leu [extracellular space] → ADP [cytosol] + Phosphate [cytosol] + H+ [cytosol] + Gly-Leu [cytosol]
   Genes: (MPET_RS04510 and MPET_RS04555) or (MPET_RS04565 and nikC) or MPET_RS04560 or (MPET_RS04535 and MPET_RS04580)

34. Biotin ABC transporter
   H2O [cytosol] + ATP [cytosol] + BIOT [extracellular space] → ADP [cytosol] + Phosphate [cytosol] + H+ [cytosol] + BIOT [cytosol]
   Genes: MPET_RS08630

35. O2 transport via diffusion
   O2 [extracellular space] ⇌ O2 [cytosol]

36. Vitamin ABC transport
   H2O [cytosol] + ATP [cytosol] + Vitamin B12 [extracellular space] → ADP [cytosol] + Phosphate [cytosol] + H+ [cytosol] + Vitamin B12 [cytosol]
   Genes: MPET_RS11275 and MPET_RS12365 and MPET_RS13920 and MPET_RS07685 and MPET_RS14075 and MPET_RS11270 and MPET_RS02620 and MPET_RS03160 and MPET_RS11315 and MPET_RS11320 and MPET_RS07635

37. Dipeptide transport via ABC system (gly-glu)
   H2O [cytosol] + ATP [cytosol] + gly-glu-L [extracellular space] → ADP [cytosol] + Phosphate [cytosol] + H+ [cytosol] + gly-glu-L [cytosol]
   Genes: (MPET_RS04510 and MPET_RS04555) or (MPET_RS04565 and nikC) or MPET_RS04560 or (MPET_RS04535 and MPET_RS04580)

38. oligopeptide-transporting ATPase, EC 3.6.3.23, 3.A.1.5.-
   H2O [cytosol] + ATP [cytosol] + Ala-Gln [extracellular space] → ADP [cytosol] + Phosphate [cytosol] + H+ [cytosol] + Ala-Gln [cytosol]
   Genes: (MPET_RS04510 and MPET_RS04555) or (MPET_RS04565 and nikC) or MPET_RS04560 or (MPET_RS04535 and MPET_RS04580)

39. Uracil permease, EC 2.A.40.-.-
   H+ [extracellular space] + Uracil [extracellular space] ⇌ H+ [cytosol] + Uracil [cytosol]
   Genes: MPET_RS00355

40. Dipeptide transport via ABC system (met-ala), EC 3.A.1.5.-
   H2O [cytosol] + ATP [cytosol] + met-L-ala-L [extracellular space] → ADP [cytosol] + Phosphate [cytosol] + H+ [cytosol] + met-L-ala-L [cytosol]
   Genes: (MPET_RS04510 and MPET_RS04555) or (MPET_RS04565 and nikC) or MPET_RS04560 or (MPET_RS04535 and MPET_RS04580)

41. Dipeptide transport via ABC system (gly-asn), EC 3.A.1.5.-
   H2O [cytosol] + ATP [cytosol] + gly-asn-L [extracellular space] → ADP [cytosol] + Phosphate [cytosol] + H+ [cytosol] + gly-asn-L [cytosol]
   Genes: (MPET_RS04510 and MPET_RS04555) or (MPET_RS04565 and nikC) or MPET_RS04560 or (MPET_RS04535 and MPET_RS04580)

42. oligopeptide-transporting ATPase, EC 3.6.3.23, 3.A.1.5.-
   H2O [cytosol] + ATP [cytosol] + Ala-His [extracellular space] → ADP [cytosol] + Phosphate [cytosol] + H+ [cytosol] + Ala-His [cytosol]
   Genes: (MPET_RS04510 and MPET_RS04555) or (MPET_RS04565 and nikC) or MPET_RS04560 or (MPET_RS04535 and MPET_RS04580)

43. CO2 transporter via diffusion
   CO2 [extracellular space] ⇌ CO2 [cytosol]

44. sulfate transport in via proton symport, EC 2.A.53.-.-
   Sulfate [extracellular space] + H+ [extracellular space] → Sulfate [cytosol] + H+ [cytosol]

45. Copper transport via ABC system
   H2O [cytosol] + ATP [cytosol] + Cu2+ [extracellular space] → ADP [cytosol] + Phosphate [cytosol] + Cu2+ [cytosol] + H+ [cytosol]
   Genes: MPET_RS02660 and MPET_RS04640 and MPET_RS01450

46. Copper-transporting ATPase, EC 3.6.3.-, 3.6.3.4, 3.A.3.-.-
   H2O [cytosol] + ATP [cytosol] + Cu2+ [cytosol] → ADP [cytosol] + Phosphate [cytosol] + Cu2+ [extracellular space] + H+ [cytosol]
   Genes: MPET_RS02660 and MPET_RS04640 and MPET_RS01450

47. Mg2+-importing ATPase, EC 3.6.3.2, 7.2.2.m
   H2O [cytosol] + ATP [cytosol] + Mg [extracellular space] → ADP [cytosol] + Phosphate [cytosol] + H+ [cytosol] + Mg [cytosol]

48. magnesium transport in/out via permease (no H+), EC 1.A.35.-.-
   Mg [cytosol] ⇌ Mg [extracellular space]
   Genes: MPET_RS07940 and corA

Subsystem: Transport